CTP biosynthesis via salvage pathway in Liquorilactobacillus ghanensis DSM 18630

Class: Pyrimidine metabolism. Proteins placed by automatic annotation (unreviewed entries).

Sub-pathway: CTP from cytidine
Step 1 of 3: uridine/cytidine kinase (EC 2.7.1.48). Genes: udk (FC89_GL000165, A0A0R1VQL0)
  uridine + ATP = UMP + ADP + H(+) [RHEA:16825]
  cytidine + ATP = CMP + ADP + H(+) [RHEA:24674]
